Photosynthesis > photophosphorylation > photosystem II > repair and reassembly cycle
Populus trichocarpa, MapMan bin assignment (PLAZA 5.0)

Identifier: 1.1.1.4
Parent bin: Photosynthesis > photophosphorylation > photosystem II
Child terms with annotated genes: Photosynthesis > photophosphorylation > photosystem II > repair and reassembly cycle > protease (FtsH1/5) (2); Photosynthesis > photophosphorylation > photosystem II > repair and reassembly cycle > protease (FtsH2/8) (3); Photosynthesis > photophosphorylation > photosystem II > repair and reassembly cycle > stabilizing factor (ELIP) (4); Photosynthesis > photophosphorylation > photosystem II > repair and reassembly cycle > repair factor (PPL1) (1); Photosynthesis > photophosphorylation > photosystem II > repair and reassembly cycle > photoprotective factor (MPH1) (1); Photosynthesis > photophosphorylation > photosystem II > repair and reassembly cycle > assembly factor (HHL1) (1); Photosynthesis > photophosphorylation > photosystem II > repair and reassembly cycle > assembly factor (MET1) (2); Photosynthesis > photophosphorylation > photosystem II > repair and reassembly cycle > assembly factor (CYP38) (2); Photosynthesis > photophosphorylation > photosystem II > repair and reassembly cycle > assembly factor (LQY1) (2)

Photosynthesis > photophosphorylation > photosystem II > repair and reassembly cycle > protease (FtsH1/5) (2):
LOC7494681, LOC7496874

Photosynthesis > photophosphorylation > photosystem II > repair and reassembly cycle > protease (FtsH2/8) (3):
LOC18096512, LOC7457995, Potri.017G084000

Photosynthesis > photophosphorylation > photosystem II > repair and reassembly cycle > stabilizing factor (ELIP) (4):
- LOC18101574 (early light-induced protein 1, chloroplastic)
- Potri.008G157900
- LOC7473430 (early light-induced protein 1, chloroplastic)
- Potri.008G158200

Photosynthesis > photophosphorylation > photosystem II > repair and reassembly cycle > repair factor (PPL1) (1):
- LOC7458603 (psbP-like protein 1, chloroplastic)

Photosynthesis > photophosphorylation > photosystem II > repair and reassembly cycle > photoprotective factor (MPH1) (1):
LOC18097173

Photosynthesis > photophosphorylation > photosystem II > repair and reassembly cycle > assembly factor (HHL1) (1):
- LOC7477055 (protein HHL1, chloroplastic)

Photosynthesis > photophosphorylation > photosystem II > repair and reassembly cycle > assembly factor (MET1) (2):
- LOC7461346 (protein MET1, chloroplastic)
- Potri.001G002700

Photosynthesis > photophosphorylation > photosystem II > repair and reassembly cycle > assembly factor (CYP38) (2):
LOC18095299 LOC18107279

Photosynthesis > photophosphorylation > photosystem II > repair and reassembly cycle > assembly factor (LQY1) (2):
- LOC7479685 (protein SPA, chloroplastic)
- LOC7493957 (protein SPA, chloroplastic)
